Thiamine metabolism - Haliaeetus albicilla (white-tailed eagle)
KEGG pathway hald00730
Organism: Haliaeetus albicilla (white-tailed eagle) (Eukaryotes > Animals > Birds > Accipitriformes)
Projected from a reference pathway through KEGG orthologs, so not all of it need apply to this organism.
Class: Metabolism > Metabolism of cofactors and vitamins

## Reactions
* Thiamin monophosphate => Thiamine. Thiamin monophosphate + H2O <=> Thiamine + Orthophosphate (R02135, EC 3.1.3.2). Catalysed by low molecular weight phosphotyrosine protein phosphatase: ACP1 (104311835).
* Thiamin diphosphate => Thiamin monophosphate. Thiamin diphosphate + H2O <=> Thiamin monophosphate + Orthophosphate (R00615, EC 3.6.1.15). Catalysed by nucleoside-triphosphatase: NTPCR (104313635).
* Thiamin diphosphate => Thiamin triphosphate. Thiamin diphosphate + ADP <=> Thiamin triphosphate + AMP (R11319, EC 2.7.4.3). Catalysed by adenylate kinase: AK2 (104312176), AK7 (104318501).
* [Enzyme]-cysteine + L-Cysteine => [Enzyme]-S-sulfanylcysteine. [Enzyme]-cysteine + L-Cysteine <=> [Enzyme]-S-sulfanylcysteine + L-Alanine (R07460, EC 2.8.1.7). Catalysed by cysteine desulfurase: NFS1 (104314930).
